Malonyl-CoA biosynthesis in Aspergillus clavatus NRRL 1

Class: Lipid metabolism. Proteins placed by automatic annotation (unreviewed entries).

Sub-pathway: malonyl-CoA from acetyl-CoA
Step 1 of 1: biotin carboxylase (EC 6.3.4.14); acetyl-CoA carboxylase (EC 6.4.1.2). Genes: ACLA_080540 (A1CST3)
  N(6)-biotinyl-L-lysyl-[protein] + hydrogencarbonate + ATP = N(6)-carboxybiotinyl-L-lysyl-[protein] + ADP + phosphate + H(+) [RHEA:13501]
  hydrogencarbonate + acetyl-CoA + ATP = malonyl-CoA + ADP + phosphate + H(+) [RHEA:11308]
